Flp/Tad pili in candidate division Kazan bacterium GW2011 GWA1 50 15

Genome GCA_001029795.1 (Other_Bacteria); 1 of 12 orthologous groups present.

- TadD, Flp/Tad pilus assembly pilotin TadD, contains TPR repeats (COG5010): VE98_C0001G0436 (AKM84890.1, 212 aa), VE98_C0001G0446 (AKM84900.1, 206 aa)
Not found in this genome: CpaA (COG4960), CpaB (COG3745), CpaC (COG4964), CpaE (COG4963), CpaF (COG4962), Flp (COG3847), RcpB (COG6008), TadB (COG4965), TadC (COG2064), TadE (COG4961), TadF (COG6007)
